Aromatic amino acid biosynthesis in Bordetella petrii DSM 12804

Genome GCF_000067205.1 (Betaproteobacteria); 17 of 23 orthologous groups present.

- AroG1, 3-deoxy-D-arabino-heptulosonate 7-phosphate (DAHP) synthase (COG0722; EC 2.5.1.54): BPET_RS13865 (WP_012249646.1, 357 aa), BPET_RS14825 (WP_012249833.1, 375 aa)
  D-erythrose 4-phosphate + phosphoenolpyruvate + H2O = 7-phospho-2-dehydro-3-deoxy-D-arabino-heptonate + phosphate
- AroB, 3-dehydroquinate synthetase (COG0337; EC 4.2.3.4): BPET_RS24840 (WP_012251732.1, 358 aa)
  7-phospho-2-dehydro-3-deoxy-D-arabino-heptonate = 3-dehydroquinate + phosphate
- AroQ, 3-dehydroquinate dehydratase (COG0757; EC 4.2.1.10): BPET_RS02875 (WP_012247595.1, 144 aa)
  3-dehydroquinate = 3-dehydroshikimate + H2O
- AroE, Shikimate 5-dehydrogenase (COG0169; EC 1.1.1.25): BPET_RS02845 (WP_012247589.1, 287 aa)
  shikimate + NADP(+) = 3-dehydroshikimate + NADPH + H(+)
- AroK, Shikimate kinase (COG0703; EC 2.7.1.71): BPET_RS18140 (WP_012250470.1, 302 aa), BPET_RS24845 (WP_231852731.1, 165 aa)
  shikimate + ATP = 3-phosphoshikimate + ADP + H(+)
- AroA, 5-enolpyruvylshikimate-3-phosphate synthase (COG0128; EC 2.5.1.19): BPET_RS09595 (WP_012248810.1, 447 aa)
  3-phosphoshikimate + phosphoenolpyruvate = 5-O-(1-carboxyvinyl)-3-phosphoshikimate + phosphate
- AroC, Chorismate synthase (COG0082; EC 4.2.3.5): BPET_RS15390 (WP_012249944.1, 352 aa)
  5-O-(1-carboxyvinyl)-3-phosphoshikimate = chorismate + phosphate
- PheA, Chorismate mutase (COG1605; EC 5.4.99.5): BPET_RS02565 (WP_012247535.1, 126 aa), BPET_RS09580 (WP_012248807.1, 361 aa), BPET_RS14225 (WP_041862923.1, 104 aa)
  chorismate = prephenate
- PheA2, Prephenate dehydratase (COG0077; EC 4.2.1.51): BPET_RS09580 (WP_012248807.1, 361 aa)
  prephenate + H(+) = 3-phenylpyruvate + CO2 + H2O
- TyrA, Prephenate dehydrogenase (COG0287; EC 1.3.1.12): BPET_RS09590 (WP_012248809.1, 301 aa)
  prephenate + NAD(+) = 3-(4-hydroxyphenyl)pyruvate + CO2 + NADH
- TrpE, Anthranilate/para-aminobenzoate synthases component I (COG0147): BPET_RS01595 (WP_012247345.1, 506 aa), BPET_RS04405 (WP_012247884.1, 385 aa)
- PabA, Anthranilate/para-aminobenzoate synthase component II (glutamine amidotransferase) (COG0512): BPET_RS01590 (WP_012247344.1, 188 aa)
- TrpD, Anthranilate phosphoribosyltransferase glycosyltransferase domain (COG0547; EC 2.4.2.18): BPET_RS01585 (WP_012247343.1, 343 aa)
  N-(5-phospho-beta-D-ribosyl)anthranilate + diphosphate = 5-phospho-alpha-D-ribose 1-diphosphate + anthranilate
- TrpF, Phosphoribosylanthranilate isomerase (COG0135; EC 5.3.1.24): BPET_RS14405 (WP_012249750.1, 220 aa)
  N-(5-phospho-beta-D-ribosyl)anthranilate = 1-(2-carboxyphenylamino)-1-deoxy-D-ribulose 5-phosphate
- TrpC, Indole-3-glycerol phosphate synthase (COG0134; EC 4.1.1.48): BPET_RS01580 (WP_012247342.1, 262 aa)
  1-(2-carboxyphenylamino)-1-deoxy-D-ribulose 5-phosphate + H(+) = (1S,2R)-1-C-(indol-3-yl)glycerol 3-phosphate + CO2 + H2O
- TrpA, Tryptophan synthase alpha chain (COG0159; EC 4.2.1.20): BPET_RS08840 (WP_012248661.1, 286 aa)
  (1S,2R)-1-C-(indol-3-yl)glycerol 3-phosphate + L-serine = D-glyceraldehyde 3-phosphate + L-tryptophan + H2O
- TrpB, Tryptophan synthase beta chain (COG0133; EC 4.2.1.20): BPET_RS08835 (WP_012248660.1, 399 aa)
  (1S,2R)-1-C-(indol-3-yl)glycerol 3-phosphate + L-serine = D-glyceraldehyde 3-phosphate + L-tryptophan + H2O
Not found in this genome: AroGA (COG2876), AroG2 (COG3200), AroD (COG0710), AroK2 (COG1685), AroH (COG4401), TrpB2 (COG1350)
